# Two-component system - Acinetobacter ursingii
KEGG pathway aug02020
Organism: Acinetobacter ursingii (Prokaryotes > Bacteria > other Gammaproteobacteria > Acinetobacter)
Projected from a reference pathway through KEGG orthologs, so not all of it need apply to this organism.
Only part of this genome's gene assignments is listed here.
Class: Environmental Information Processing > Signal transduction

[Interactions and regulation (reference wiring, genes placed by orthology)]
- Orthophosphate is linked to URS_1002 [phoR] (relation type not given).
- URS_1002 [phoR] activates URS_1001 [phoB] by phosphorylation.
- URS_1001 [phoB] induces expression of URS_3432 [ALP].
- Potassium cation is linked to URS_1320 [envZ] (relation type not given).
- URS_1320 [envZ] activates URS_1321 [ompR] by phosphorylation.
- URS_0182 [rstB] activates URS_0183 [rstA] by phosphorylation.
- URS_2336 [csrA] induces expression of URS_1585 [barA].
- URS_1585 [barA] activates URS_0758 [uvrY] by phosphorylation.
- Copper is linked to URS_3361 [cusS] (relation type not given).
- URS_3361 [cusS] activates URS_3362 [cusR] by phosphorylation.
- URS_0285 [baeS] activates URS_0284 [baeR] by phosphorylation.
- URS_0284 [baeR] represses expression of URS_2776 [mdtA], URS_2775 [mdtB] and URS_2774 [mdtC].
- L-Noradrenaline/L-Adrenaline activates URS_2023 [qseC].
- Potassium cation activates URS_2921 [kdpD].
- URS_2921 [kdpD] activates URS_2920 [kdpE] by phosphorylation.
- URS_2920 [kdpE] induces expression of URS_2924 [kdpA], URS_2923 [kdpB] and URS_2922 [kdpC].
- Nitrogen is linked to URS_2899 [glnL] (relation type not given).
- URS_2899 [glnL] activates URS_2900 [glnG] by phosphorylation.
- URS_2900 [glnG] induces expression of URS_3253 [glnA].
- URS_0759 [pilS] activates the complex of URS_0760 [pilR] + URS_0230 [rpoN] by phosphorylation.
- L-Noradrenaline/L-Adrenaline is linked to URS_2023 [qseC] (relation type not given).
- The complex of URS_0469 [pilJ] + URS_0470 [pilI] activates URS_0472 [pilG] and URS_0471 [pilH] by phosphorylation.
- URS_0736 [algZ] activates URS_0735 [algR] by phosphorylation.

[Genes]
- URS_0851: NAD-dependent malic enzyme [K00027; EC 1.1.1.38]
- URS_2550: cytochrome d ubiquinol oxidase subunit I [K00425; EC 7.1.1.7]
- URS_2549: cytochrome d ubiquinol oxidase subunit II [K00426; EC 7.1.1.7]
- URS_0087: 4-ketoacyl-CoA thiolase [K00626; EC 2.3.1.9]
- URS_0485: 5-ketoacyl-CoA thiolase [K00626; EC 2.3.1.9]
- URS_1640: 7-ketoacyl-CoA thiolase [K00626; EC 2.3.1.9]
- URS_2637: 8-ketoacyl-CoA thiolase [K00626; EC 2.3.1.9]
- URS_2412: uridylyltransferase [K00990; EC 2.7.7.59]
- URS_3432: alkaline phosphatase [K01077; EC 3.1.3.1]
- URS_2093: glutaminase [K01425; EC 3.5.1.2]
- URS_1038: beta-lactamase [K01467; EC 3.5.2.6]
- URS_2924: potassium-transporting ATPase potassium-binding subunit [K01546]
- URS_2923: potassium-transporting ATPase A chain [K01547; EC 7.2.2.6]
- URS_2922: potassium-transporting ATPase KdpC subunit [K01548]
- URS_0097: citrate lyase beta chain [K01644; EC 4.1.3.34]
- URS_3253: glutamine synthetase type I [K01915; EC 6.3.1.2]
- URS_1191: polysaccharide biosynthesis/export protein [K01991]
- URS_3050: phosphate transport system substrate-binding protein [K02040]
- URS_0086: short-chain fatty acids transporter [K02106]
- URS_1120: chromosomal replication initiator protein [K02313]
- URS_0472: twitching motility two-component system response regulator PilG [K02657]
- URS_0471: twitching motility two-component system response regulator PilH [K02658]
- URS_0470: twitching motility protein PilI [K02659]
- URS_0469: twitching motility protein PilJ [K02660]
- URS_0760: two-component system, NtrC family, response regulator PilR [K02667]
- URS_0759: sensor protein [K02668; EC 2.7.13.3]
- URS_0230: RNA polymerase sigma-54 factor [K03092]
- URS_2336: carbon storage regulator [K03563]
- URS_2282: serine protease precursor MucD/AlgY [K04771; EC 3.4.21.107]
- URS_2403: L-asparaginase [K05597; EC 3.5.1.38]
- URS_0977: 5-hydroxyisourate hydrolase [K07127; EC 3.5.2.17]
- URS_3285: transthyretin family protein [K07127; EC 3.5.2.17]
- URS_0077: transmembrane sensor [K07165]
- URS_1104: fimbrial chaperone protein [K07346]
- URS_1002: phosphate regulon sensor protein PhoR [K07636; EC 2.7.13.3]
- URS_1320: osmolarity sensory histidine kinase EnvZ [K07638; EC 2.7.13.3]
- URS_0182: sensory histidine kinase [K07639; EC 2.7.13.3]
- URS_0285: hypothetical protein [K07642; EC 2.7.13.3]
- URS_3361: osmosensitive K+ channel histidine kinase KdpD [K07644; EC 2.7.13.3]
- URS_2023: sensory histidine kinase QseC [K07645; EC 2.7.13.3]
- URS_2921: osmosensitive K+ channel histidine kinase KdpD [K07646; EC 2.7.13.3]
- URS_1001: two-component system, OmpR family, phosphate regulon response regulator PhoB [K07657]
- URS_1321: two-component system, OmpR family, phosphate regulon response regulator OmpR [K07659]
- URS_0183: two-component system, OmpR family, response regulator RstA [K07661]
- URS_0284: two-component system, OmpR family, response regulator BaeR [K07664]
- URS_3362: two-component system, OmpR family, copper resistance phosphate regulon response regulator CusR [K07665]
- URS_2920: two-component system, OmpR family, KDP operon response regulator KdpE [K07667]
- URS_1585: BarA sensory histidine kinase [K07678; EC 2.7.13.3]
- URS_0758: two-component system, NarL family, invasion response regulator UvrY [K07689]
- URS_2899: nitrogen regulation protein NtrB [K07708; EC 2.7.13.3]
- URS_2900: two-component system, NtrC family, nitrogen regulation response regulator GlnG [K07712]
- URS_2775: multidrug efflux pump [K07788]
- URS_2774: multidrug efflux pump [K07789]
- URS_2776: membrane fusion protein, multidrug efflux system [K07799]
- URS_0736: autolysin sensor kinase [K08082; EC 2.7.13.3]
- URS_0735: two-component system, LytTR family, response regulator AlgR [K08083]
- URS_2571: glutamate/aspartate transport system permease protein [K10002]
- URS_2570: glutamate/aspartate transport system permease protein [K10003]
- URS_2572: glutamate aspartate transport ATP-binding protein GltL [K10004; EC 7.4.2.1]
- URS_2346: CRP/FNR family transcriptional regulator, cyclic AMP receptor protein [K10914]
- URS_2327: aerobic C4-dicarboxylate transporter for fumarate, L-malate, D-malate, succinate [K11103]
- URS_1189: tyrosine-protein kinase Wzc [K16692; EC 2.7.10.3]
- URS_1190: low molecular weight protein-tyrosine-phosphatase Wzb [K25307; EC 3.1.3.48]
- URS_2647: low molecular weight protein tyrosine phosphatase [K25307; EC 3.1.3.48]
